L-histidine biosynthesis in Candidatus Nitrosocaldus cavascurensis

Class: Amino-acid biosynthesis. Proteins placed by automatic annotation (unreviewed entries).

Sub-pathway: L-histidine from 5-phospho-alpha-D-ribose 1-diphosphate
Step 1 of 9: ATP phosphoribosyltransferase (EC 2.4.2.17). Genes: NCAV_0185 (A0A2K5AP15)
  1-(5-phospho-beta-D-ribosyl)-ATP + diphosphate = 5-phospho-alpha-D-ribose 1-diphosphate + ATP [RHEA:18473]
Step 3 of 9: phosphoribosyl-AMP cyclohydrolase (EC 3.5.4.19). Genes: hisI (NCAV_0177, A0A2K5AP18)
  1-(5-phospho-beta-D-ribosyl)-5'-AMP + H2O = 1-(5-phospho-beta-D-ribosyl)-5-[(5-phospho-beta-D-ribosylamino)methylideneamino]imidazole-4-carboxamide [RHEA:20049]
Step 4 of 9: 1-(5-phosphoribosyl)-5-[(5-phosphoribosylamino)methylideneamino]imidazole-4-carboxamide isomerase (EC 5.3.1.16). Genes: hisA (NCAV_0179, A0A2K5AP47)
  1-(5-phospho-beta-D-ribosyl)-5-[(5-phospho-beta-D-ribosylamino)methylideneamino]imidazole-4-carboxamide = 5-[(5-phospho-1-deoxy-D-ribulos-1-ylimino)methylamino]-1-(5-phospho-beta-D-ribosyl)imidazole-4-carboxamide [RHEA:15469]
Step 5 of 9: imidazole glycerol-phosphate synthase (EC 4.3.2.10). Genes: hisF (NCAV_0178, A0A2K5AP06)
  5-[(5-phospho-1-deoxy-D-ribulos-1-ylimino)methylamino]-1-(5-phospho-beta-D-ribosyl)imidazole-4-carboxamide + L-glutamine = D-erythro-1-(imidazol-4-yl)glycerol 3-phosphate + 5-amino-1-(5-phospho-beta-D-ribosyl)imidazole-4-carboxamide + L-glutamate + H(+) [RHEA:24793]
Step 5 of 9: imidazole glycerol-phosphate synthase (EC 4.3.2.10); glutaminase (EC 3.5.1.2). Genes: hisH (NCAV_0180, A0A2K5AP13)
  5-[(5-phospho-1-deoxy-D-ribulos-1-ylimino)methylamino]-1-(5-phospho-beta-D-ribosyl)imidazole-4-carboxamide + L-glutamine = D-erythro-1-(imidazol-4-yl)glycerol 3-phosphate + 5-amino-1-(5-phospho-beta-D-ribosyl)imidazole-4-carboxamide + L-glutamate + H(+) [RHEA:24793]
  L-glutamine + H2O = L-glutamate + NH4(+) [RHEA:15889]
Step 6 of 9: imidazoleglycerol-phosphate dehydratase (EC 4.2.1.19). Genes: hisB (NCAV_0181, A0A2K5AP12)
  D-erythro-1-(imidazol-4-yl)glycerol 3-phosphate = 3-(imidazol-4-yl)-2-oxopropyl phosphate + H2O [RHEA:11040]
Step 9 of 9: histidinol dehydrogenase (EC 1.1.1.23). Genes: hisD (NCAV_0184, A0A2K5AP21)
  L-histidinol + 2 NAD(+) + H2O = L-histidine + 2 NADH + 3 H(+) [RHEA:20641]
